# omeprazole pharmacodynamics pathway

Organism: Chlorocebus sabaeus
Source: Rat Genome Database Pathway Ontology annotations
Evidence codes: ISO sequence orthology

The pathway of omeprazole-target interaction and of the biochemical or physiological responses to drug. Omeprazole is a representative compound of a class of proton pump inhibitors used in the treatment of acid-related disorders. Genetic variations can cause differences in the response of the organism to the drug.

Genes annotated directly: ISO from SMPDB (11):
ATP4A ATP4B CA1 CCKBR CHRM3 CLIC2 GAST HRH2 SLC26A3 SST SSTR4

Identifier: PW:0000769
Parent terms: is a omeprazole drug pathway
